Photosynthesis > photophosphorylation > photosystem II > PS-II complex > oxygen-evolving center (OEC) extrinsic components > component OEC33/PsbO
Chenopodium quinoa, MapMan bin assignment (PLAZA 5.0)

Identifier: 1.1.1.2.2.1
Parent bin: Photosynthesis > photophosphorylation > photosystem II > PS-II complex > oxygen-evolving center (OEC) extrinsic components

Genes assigned to this bin (2):
- AUR62019263
- LOC110736184 (oxygen-evolving enhancer protein 1, chloroplastic)
